Organism: Solanum tuberosum
Source: MapMan bin assignment (Mercator4 v7, UniTato)

Genes assigned to this bin (2):
- Soltu.DM.03G029750
- Soltu.DM.12G025850

MapMan bin: 6 > 2 > 1 > 1 > 2
Identifier: 6.2.1.1.2
Parent bin: 6 > 2 > 1 > 1
